Riboflavin metabolism - Nasonia vitripennis (jewel wasp)
KEGG pathway nvi00740
Organism: Nasonia vitripennis (jewel wasp) (Eukaryotes > Animals > Insects > Hymenoptera)
Genes are placed on KEGG's reference pathway by orthology. The organism may not use every step.
Class: Metabolism > Metabolism of cofactors and vitamins

Reactions:
Riboflavin => FMN. ATP + Riboflavin <=> ADP + FMN (R00549, EC 2.7.1.26). Catalysed by riboflavin kinase: Rfk (100122227).
FMN => FAD. ATP + FMN <=> Diphosphate + FAD (R00161, EC 2.7.7.2). Catalysed by FAD synthetase: 100124208, 100678311.
FMN => Riboflavin. FMN + H2O <=> Riboflavin + Orthophosphate (R00548, EC 3.1.3.2). Catalysed by low molecular weight phosphotyrosine protein phosphatase: 100119711, 100122750; lysosomal acid phosphatase: 100116521.
Riboflavin => Reduced riboflavin. Reduced riboflavin + NADP+ <=> Riboflavin + NADPH + H+ (R05707, EC 1.5.1.30). Catalysed by biliverdin reductase / flavin reductase: 100113525.
FAD => FADH2. FAD + NADPH + H+ <=> FADH2 + NADP+ (R09520, EC 1.5.1.30). Catalysed by biliverdin reductase / flavin reductase: 100113525.
